drosopterin and aurodrosopterin biosynthesis in Hypericibacter adhaerens
Subsystem of Hypericibacter-adhaerens (paromita98/RECONSTRUCTION-OF-GENOME-SCALE-METABOLIC-MODEL), a genome-scale metabolic model of Hypericibacter adhaerens. It holds 6 reactions and 1 gene.

1. GTP 7,8-8,9-dihydrolase, EC 3.5.4.16
   H2O + GTP → 2 H+ + Formate + 7,8-Dihydroneopterin 3'-triphosphate  (cytosol)
   Genes: NZ_CP042582_1_687850_687293
   KEGG R00424; MetaNetX MNXR100453

2. formamidopyrimidine nucleoside triphosphate amidohydrolase, EC 3.5.4.16
   H2O + Formamidopyrimidine nucleoside triphosphate ⇌ H+ + Formate + 2,5-Diaminopyrimidine nucleoside triphosphate  (cytosol)
   Genes: NZ_CP042582_1_687850_687293
   MetaNetX MNXR105382

3. 2,5-Diaminopyrimidine nucleoside triphosphate mutase, EC 3.5.4.16
   2,5-Diaminopyrimidine nucleoside triphosphate ⇌ 2,5-Diamino-6-(5'-triphosphoryl-3',4'-trihydroxy-2'-oxopentyl)- amino-4-oxopyrimidine  (cytosol)
   Genes: NZ_CP042582_1_687850_687293
   KEGG R05048; MetaNetX MNXR105383

4. 2-Amino-4-hydroxy-6-(erythro-1,2,3-trihydroxypropyl) dihydropteridine triphosphate hydrolase, EC 3.5.4.16
   2,5-Diamino-6-(5'-triphosphoryl-3',4'-trihydroxy-2'-oxopentyl)- amino-4-oxopyrimidine → H2O + 7,8-Dihydroneopterin 3'-triphosphate  (cytosol)
   Genes: NZ_CP042582_1_687850_687293
   KEGG R04639; MetaNetX MNXR105370

5. GTP 8,9-hydrolase, EC 3.5.4.16
   H2O + GTP → H+ + Formamidopyrimidine nucleoside triphosphate  (cytosol)
   Genes: NZ_CP042582_1_687850_687293
   MetaNetX MNXR105308

6. Guanine aminohydrolase, EC 3.5.4.3
   H2O + H+ + Guanine → NH3 + XAN  (cytosol)
   KEGG R01676; MetaNetX MNXR100464